ABC transporters - Gluconobacter oxydans H24
KEGG pathway goh02010
Organism: Gluconobacter oxydans H24 (Prokaryotes > Bacteria > Alphaproteobacteria > Gluconobacter)
Genes are placed on KEGG's reference pathway by orthology. The organism may not use every step.
Class: Environmental Information Processing > Membrane transport

Interactions and regulation (reference wiring, genes placed by orthology)
* Sulfate/Thiosulfate is linked to the complex of B932_3178 [cysA] + B932_3177 [cysW] + B932_3176 [cysU] (relation type not given).
* Orthophosphate is linked to the complex of B932_1494 [pstB] + B932_1493 [pstA] + B932_1492 [pstC] + B932_1247 [pstS] (relation type not given).
* Capsular polysaccharide is linked to B932_0686 [kpsE] (relation type not given).
* Lipopolysaccharide is linked to the complex of B932_0494 [wzt]/B932_1671 [wzt] + B932_0495 [wzm]/B932_1670 [wzm] (relation type not given).
* Alkanesulfonate is linked to the complex of B932_2952 [ssuB]/B932_2966 [ssuB]/B932_3220 [ssuB] + B932_2953 [ssuC]/B932_2965 [ssuC]/B932_3221 [ssuC] + B932_1617 [ssuA] group (B932_1617 [ssuA], B932_2954 [ssuA], B932_2964 [ssuA], B932_3099 [ssuA], B932_3158 [ssuA], B932_3222 [ssuA]) (relation type not given).
* Lipoprotein is linked to the complex of B932_2445 [lolD] + B932_2444 [lolC_E_F] (relation type not given).
* Lipopolysaccharide is linked to the complex of B932_0220 [lptB] + B932_2088 [lptG]/B932_3468 [lptG] + B932_2089 [lptF]/B932_3467 [lptF] (relation type not given).
* Heme is linked to the complex of B932_0469 [ccmA] + B932_0470 [ccmB] + B932_0382 [ccmC] (relation type not given).
* Maltose/Maltodextrin is linked to B932_2849 [malK] (relation type not given).
* Betaine/Choline/L-Proline is linked to B932_3485 [proX] (relation type not given).
* Galactose oligosaccharide/Cyclomaltodextrin/Maltodextrin is linked to B932_2849 [malK] (relation type not given).
* Mannitol/D-Sorbitol is linked to the complex of B932_2849 [malK] + B932_2848 [smoG] + B932_2847 [smoF] + B932_2846 [smoE] (relation type not given).
* D-Methionine is linked to the complex of B932_3547 [metN] + B932_3210 [metI]/B932_3546 [metI] (relation type not given).
* alpha,alpha-Trehalose/Maltose is linked to B932_2849 [malK] (relation type not given).
* Phospholipid is linked to the complex of B932_1229 [mlaF] group (B932_1229 [mlaF], B932_1785 [mlaF], B932_3401 [mlaF], B932_3494 [mlaF]) + B932_1230 [mlaE]/B932_3400 [mlaE]/B932_3495 [mlaE] + B932_0703 [mlaC]/B932_1439 [mlaC] + B932_1001 [mlaD] group (B932_1001 [mlaD], B932_2504 [mlaD], B932_3402 [mlaD], B932_3493 [mlaD]) (relation type not given).
* Adenosine/Inosine/Uridine is linked to the complex of B932_2932 [bmpA] + B932_2929 [nupC] + B932_2931 [nupA] + B932_2930 [nupB] (relation type not given).
* AI-2/D-Ribose/D-Xylose is linked to the complex of B932_0871 [rbsA]/B932_2977 [rbsA] + B932_0870 [rbsC]/B932_2976 [rbsC] + B932_0872 [rbsB]/B932_2978 [rbsB] (relation type not given).

Genes
* B932_3485: hypothetical protein [K02002]
* B932_1494: PstB [K02036; EC 7.3.2.1]
* B932_1492: phosphate ABC transporter permease [K02037]
* B932_1493: phosphate ABC transporter permease [K02038]
* B932_1247: phosphate-binding periplasmic protein [K02040]
* B932_3178: sulfate/thiosulfate import ATP-binding protein cysA [K02045; EC 7.3.2.3]
* B932_3176: sulfate ABC transporter permease [K02046]
* B932_3177: Sulfate transport system permease protein CysW [K02047]
* B932_1229: ABC transporter ATP-binding protein [K02065]
* B932_1785: Putative phospholipid import ATP-binding protein MlaF [K02065]
* B932_3401: ABC transporter ATP-binding protein [K02065]
* B932_3494: ABC transporter ATP-binding protein [K02065]
* B932_1230: ABC transporter permease [K02066]
* B932_3400: ABC transporter permease [K02066]
* B932_3495: ABC transporter permease [K02066]
* B932_1001: ABC transporter substrate binding protein [K02067]
* B932_2504: toluene tolerance protein [K02067]
* B932_3402: hypothetical protein [K02067]
* B932_3493: hypothetical protein [K02067]
* B932_3547: D-methionine ABC transporter ATP-binding protein metN [K02071]
* B932_3210: D-methionine ABC transporter permease metI [K02072]
* B932_3546: D-methionine ABC transporter permease metI [K02072]
* B932_0469: heme exporter protein A [K02193; EC 7.6.2.5]
* B932_0470: heme exporter protein B [K02194]
* B932_0382: Heme exporter protein C [K02195]
* B932_0383: hypothetical protein [K02196]
* B932_0759: ABC transporter ATP-binding protein [K02471]
* B932_0220: ABC transporter ATP-binding protein [K06861; EC 7.5.2.5]
* B932_2089: hypothetical protein [K07091]
* B932_3467: hypothetical protein [K07091]
* B932_0703: hypothetical protein [K07323]
* B932_1439: hypothetical protein [K07323]
* B932_2932: putative lipoprotein [K07335]
* B932_0495: ABC transporter permease protein [K09690]
* B932_1670: O-antigene export system permease protein [K09690]
* B932_0494: ABC transporter ATP-binding protein [K09691; EC 7.5.2.14]
* B932_1671: O-antigene export system ATP-binding protein [K09691; EC 7.5.2.14]
* B932_2444: lipoprotein releasing system transmembrane protein [K09808]
* B932_2445: lipoprotein releasing system ATP-binding protein [K09810; EC 7.6.2.-]
* B932_2115: putative cell division protein FtsX [K09811]
* B932_2116: cell division ATP-binding protein FtsE [K09812]
* B932_0686: putative capsule polysaccharide export inner-membrane protein ctrB [K10107]
* B932_2849: polyol ABC transporter permease [K10111; EC 7.5.2.-]
* B932_2846: periplasmic mannitol/sorbitol binding protein [K10227]
* B932_2847: transporter protein [K10228]
* B932_2848: mannitol/sorbitol ABC transporter ATP-binding protein [K10229]
* B932_0872: putative sugar-binding exported protein [K10439]
* B932_2978: ribose ABC transporter periplasmic-binding protein [K10439]
* B932_0870: ribose ABC transporter, permease protein [K10440]
* B932_2976: ribose ABC transporter permease [K10440]
* B932_0871: ribose ABC transporter ATP-binding protein [K10441; EC 7.5.2.7]
* B932_2977: ribose ABC transporter ATP-binding protein [K10441; EC 7.5.2.7]
* B932_1483: secretion ATP-binding protein [K11004]
* B932_2051: ABC transporter ATP-binding protein [K11085; EC 7.5.2.6]
* B932_2088: hypothetical protein [K11720]
* B932_3468: hypothetical protein [K11720]
* B932_1940: bacteriocin/lantibiotic exporter permease [K13409]
* B932_1617: alkanesulfonate ABC transporter substrate-binding protein [K15553]
* B932_2954: putative alkanesulfonate ABC transporter periplasmic binding protein [K15553]
* B932_2964: putative nitrate transport protein NrtA [K15553]
* B932_3099: ABC transporter aliphatic sulfonate-binding protein [K15553]
* B932_3158: aliphatic sulfonate ABC transporter periplasmic protein [K15553]
* B932_3222: NMT1/THI5 like domain protein [K15553]
* B932_2953: aliphatic sulfonates transporter permease [K15554]
* B932_2965: nitrate transport permease nrtB [K15554]
* B932_3221: ABC transporter, permease protein [K15554]
* B932_2952: aliphatic sulfonate ABC transporter ATP-binding protein [K15555; EC 7.6.2.14]
* B932_2966: SSuB1 [K15555; EC 7.6.2.14]
* B932_3220: ABC transporter related protein [K15555; EC 7.6.2.14]
* B932_2560: transport ATP-binding protein CydD [K16012]
* B932_2561: transport ATP-binding protein CydD [K16013]
* B932_3175: sulfate-binding protein [K23163]
* B932_2930: putative ABC transporter permease protein yufP [K23535]
* B932_2929: inner-membrane translocator [K23536]
* B932_2931: hypothetical protein [K23537]
